Nitrate assimilation

Organism: Triticum turgidum
Source: Plant Reactome R-TTU-1119291; GO: nitrate assimilation (GO:0042128)

Inferred computationally, by protein orthology, from the curated rice pathway; names of forms and residue numbers follow that pathway's proteins.

Part of: Inorganic nutrients metabolism

Steps (the source gives no order):

1. Formation of L-Gln from L-Glu in cytosol
Equation: NH3 + ATP + L-Glu → ADP + L-Gln + Pi
Takes place in: cytosol
Catalysed by: Homologues of glutamate-ammonia ligase, glutamine synthetase activity (EC 6.3.1.2)
Where:
  L-Glu = L-glutamate(1-)
  L-Gln = L-glutamine zwitterion
  Homologues of glutamate-ammonia ligase = any of TRITD4Av1G192600, TRITD4Bv1G013920
Leads on, in another pathway, to: L-glutamine+2-oxaloglutarate+ 2 reduced ferredoxins->2 L-glutamate+2 oxidized ferredoxins (in Glutamate biosynthesis V); glutamate synthesis (NADH dependent) plastidic (in Glutamate biosynthesis IV)

2. nitrate reductase (NADH)
Equation: H+ + NADH + NO3- → H2O + NAD+ + Nitrite
Takes place in: cytosol
Catalysed by: nitrate reductase, nitrate reductase (NADH) activity (EC 1.7.1.1)
Where:
  NO3- = nitrate
  nitrate reductase = any of Homologues of nitrate reductase (LOC_OS02G53130), Homologues of nitrate reductase (LOC_OS08G36480)
  Homologues of nitrate reductase (LOC_OS02G53130) = any of TRITD6Bv1G190790, TRITD6Av1G196930
  Homologues of nitrate reductase (LOC_OS08G36480) = any of TRITD4Av1G239870, TRITD6Av1G002900, TRITD6Bv1G004340

Genes (7): TRITD4Av1G192600, TRITD4Av1G239870, TRITD4Bv1G013920, TRITD6Av1G002900, TRITD6Av1G196930, TRITD6Bv1G004340, TRITD6Bv1G190790